Gut microbiome atlas model msp_1278: Purine metabolism
Organism: unclassified Mediterranea (metagenomic species pangenome msp_1278)
57 reactions.
The model file names no subsystems; reactions are grouped by the subsystem or pathway that their identifiers have in BiGG, VMH, KEGG or MetaCyc, so a group may be only a fragment of its pathway.

1. ATP phosphohydrolase (protein-secreting), EC 3.6.1.3, 3.6.1.5, 3.6.1.8, 3.6.1.15, 3.6.3.1, 3.6.3.2, 3.6.3.3, 3.6.3.4, 3.6.3.5, 3.6.3.6, 3.6.3.7, 3.6.3.8, 3.6.3.9, 3.6.3.10, 3.6.3.11, 3.6.3.12, 3.6.3.14, 3.6.3.15, 3.6.3.16, 3.6.3.17, 3.6.3.18, 3.6.3.19, 3.6.3.20, 3.6.3.21, 3.6.3.22, 3.6.3.23, 3.6.3.24, 3.6.3.25, 3.6.3.26, 3.6.3.27, 3.6.3.28, 3.6.3.29, 3.6.3.30, 3.6.3.31, 3.6.3.32, 3.6.3.33, 3.6.3.34, 3.6.3.35, 3.6.3.36, 3.6.3.37, 3.6.3.38, 3.6.3.39, 3.6.3.40, 3.6.3.41, 3.6.3.42, 3.6.3.43, 3.6.3.44, 3.6.3.46, 3.6.3.47, 3.6.3.48, 3.6.3.49, 3.6.3.50, 3.6.3.51, 3.6.3.52, 3.6.3.53, 3.6.4.1, 3.6.4.2, 3.6.4.3, 3.6.4.4, 3.6.4.5, 3.6.4.6, 3.6.4.7, 3.6.4.8, 3.6.4.9, 3.6.4.10, 3.6.4.11, 3.6.1.-
   H2O + ATP → ADP + Phosphate + H+  (cytosol)

2. ATP pyrophosphohydrolase, EC 3.6.1.8
   H2O + ATP → PPi + AMP  (cytosol)

3. ATP pyrophosphate-lyase (cyclizing), EC 4.6.1.1
   ATP → PPi + cAMP  (cytosol)

4. Adenosine 3',5'-phosphate 5'-nucleotidohydrolase, EC 3.1.4.17
   H2O + cAMP → AMP  (cytosol)

5. AMP phosphoribohydrolase, EC 3.2.2.4
   H2O + AMP ⇌ ribose-5-phosphate + Adenine  (cytosol)

6. AMP:pyrophosphate phosphoribosyltransferase, EC 2.4.2.7, 2.4.2.8
   PRPP + Adenine → PPi + AMP  (cytosol)

7. Adenosine:orthophosphate ribosyltransferase, EC 2.4.2.1
   Phosphate + H+ + Adenosine ⇌ Adenine + Ribose 1-phosphate  (cytosol)

8. Deoxyadenosine:orthophosphate ribosyltransferase, EC 2.4.2.1, 2.4.2.4
   Phosphate + H+ + Deoxyadenosine ⇌ Adenine + deoxyribose-1-phosphate  (cytosol)

9. Deoxyguanosine:orthophosphate ribosyltransferase, EC 2.4.2.1, 2.4.2.4
   Phosphate + H+ + Deoxyguanosine ⇌ Guanine + deoxyribose-1-phosphate  (cytosol)

10. GMP:pyrophosphate phosphoribosyltransferase, EC 2.4.2.7, 2.4.2.8, 2.4.2.22
   PRPP + Guanine → PPi + GMP  (cytosol)

11. ATP:(d)GMP phosphotransferase, EC 2.7.4.8
   ATP + GMP ⇌ ADP + GDP  (cytosol)

12. Guanosine 5'-monophosphate phosphohydrolase, EC 3.1.3.5, 3.1.3.5
   H2O + GMP → Phosphate + H+ + Guanosine  (cytosol)

13. guanosine:orthophosphate ribosyltransferase, EC 2.4.2.1, 2.4.2.15
   Phosphate + H+ + Guanosine ⇌ Guanine + Ribose 1-phosphate  (cytosol)

14. inosine:orthophosphate ribosyltransferase, EC 2.4.2.1, 2.4.2.15
   Phosphate + H+ + Inosine ⇌ HYXN + Ribose 1-phosphate  (cytosol)

15. Deoxyinosine:orthophosphate ribosyltransferase, EC 2.4.2.1, 2.4.2.4
   Phosphate + H+ + Deoxyinosine ⇌ HYXN + deoxyribose-1-phosphate  (cytosol)

16. Xanthosine:orthophosphate ribosyltransferase, EC 2.4.2.1
   Phosphate + H+ + Xanthosine ⇌ XAN + Ribose 1-phosphate  (cytosol)

17. Adenosine 5'-monophosphate phosphohydrolase, EC 3.1.3.5, 3.1.3.5
   H2O + AMP → Phosphate + H+ + Adenosine  (cytosol)

18. ATP:adenosine 5'-phosphotransferase, EC 2.7.1.20, 2.7.1.74
   ATP + Adenosine → ADP + AMP  (cytosol)

19. P1,P3-Bis(5'-adenosyl) triphosphate adenylohydrolase, EC 3.6.1.29
   H2O + ApppA → ADP + AMP  (cytosol)

20. ATP:GTP 3'-pyrophosphotransferase, EC 2.7.6.5
   ATP + GTP → AMP + Guanosine 5'-triphosphate,3'-diphosphate  (cytosol)

21. Guanosine 3'-diphosphate 5'-triphosphate 5'-phosphohydrolase, EC 3.6.1.11, 3.6.1.40
   H2O + Guanosine 5'-triphosphate,3'-diphosphate → Phosphate + H+ + Guanosine 3',5'-bis(diphosphate)  (cytosol)

22. GTP:pyruvate O2-phosphotransferase, EC 2.7.1.40
   GDP + Phosphoenolpyruvate → Pyruvate + GTP  (cytosol)

23. GTP pyrophosphate-lyase (cyclizing), EC 4.6.1.1, 4.6.1.2
   GTP → PPi + cGMP  (cytosol)

24. 3'-Phosphoadenylylsulfate nucleotidohydrolase, EC 3.6.1.9, 3.6.2.2
   H2O + 3-phosphoadenylylsulfate → Adenosine 3-5-bisphosphate + Sulfate + H+  (cytosol)

25. ADPribose ribophosphohydrolase, EC 3.6.1.13
   H2O + ADPribose → AMP + ribose-5-phosphate  (cytosol)

26. 5-Phosphoribosylamine:pyrophosphate phosphoribosyltransferase, EC 2.4.2.14
   H2O + L-Glutamine + PRPP → PPi + L-Glutamate + 5-Phosphoribosylamine  (cytosol)

27. 5-Phospho-D-ribosylamine:glycine ligase (ADP-forming), EC 6.3.4.13
   ATP + Glycine + 5-Phosphoribosylamine → ADP + Phosphate + H+ + GAR  (cytosol)

28. 10-Formyltetrahydrofolate:5'-phosphoribosylglycinamide, EC 2.1.2.2
   10-Formyltetrahydrofolate + GAR → H+ + Tetrahydrofolate + N-Formyl-GAR  (cytosol)

29. 5'-Phosphoribosylformylglycinamide:L-glutamine amido-ligase, EC 6.3.5.3
   H2O + ATP + L-Glutamine + N-Formyl-GAR → ADP + Phosphate + L-Glutamate + H+ + 5'-Phosphoribosylformylglycinamidine  (cytosol)

30. 2-(Formamido)-N1-(5-phosphoribosyl)acetamidine cyclo-ligase, EC 6.3.3.1
   ATP + 5'-Phosphoribosylformylglycinamidine ⇌ ADP + Phosphate + H+ + AIR  (cytosol)

31. 1-(5-Phospho-D-ribosyl)-5-amino-4-imidazolecarboxylate carboxy-lyase, EC 4.1.1.21
   H+ + 5'-Phosphoribosyl-4-carboxy-5-aminoimidazole ⇌ CO2 + AIR  (cytosol)

32. Inosine 5'-monophosphate phosphohydrolase, EC 3.1.3.5, 3.1.3.5
   H2O + IMP → Phosphate + H+ + Inosine  (cytosol)

33. IMP 1,2-hydrolase (decyclizing), EC 3.5.4.10
   H2O + IMP ⇌ FAICAR  (cytosol)

34. IMP:NAD+ oxidoreductase, EC 1.1.1.205
   H2O + NAD + IMP ⇌ NADH + H+ + XMP  (cytosol)

35. Xanthosine-5'-phosphate:L-glutamine amido-ligase (AMP-forming), EC 6.3.5.2
   H2O + ATP + L-Glutamine + XMP → PPi + AMP + L-Glutamate + H+ + GMP  (cytosol)

36. Xanthosine 5'-phosphate phosphohydrolase, EC 3.1.3.5, 3.1.3.5
   H2O + XMP → Phosphate + H+ + Xanthosine  (cytosol)

37. IMP:L-aspartate ligase (GDP-forming), EC 6.3.4.4
   GTP + L-Aspartate + IMP ⇌ Phosphate + GDP + 2 H+ + Adenylosuccinate  (cytosol)

38. N6-(1,2-Dicarboxyethyl)AMP AMP-lyase, EC 4.3.2.2
   Adenylosuccinate ⇌ AMP + Fumarate  (cytosol)

39. 1-(5'-Phosphoribosyl)-5-amino-4-(N-succinocarboxamide)-imidazole, EC 4.3.2.2
   SAICAR ⇌ Fumarate + AICAR  (cytosol)

40. 10-Formyltetrahydrofolate:5'-phosphoribosyl-5-amino-4-, EC 2.1.2.3
   10-Formyltetrahydrofolate + AICAR → Tetrahydrofolate + FAICAR  (cytosol)

41. APS:ATP adenylyltransferase, EC 2.7.7.53
   ATP + APS → Sulfate + H+ + AppppA  (cytosol)

42. ADP:ATP adenylyltransferase, EC 2.7.7.53
   Phosphate + H+ + AppppA → ATP + ADP  (cytosol)

43. 2'-Deoxyguanosine 5'-monophosphate phosphohydrolase, EC 3.1.3.5, 3.1.3.5
   H2O + dGMP → Phosphate + H+ + Deoxyguanosine  (cytosol)

44. dGTP triphosphohydrolase, EC 3.1.5.1
   H+ + Deoxyguanosine + Triphosphate → H2O + dGTP  (cytosol)

45. ATP:(d)GMP phosphotransferase, EC 2.7.4.12, 2.7.4.8
   ATP + dGMP ⇌ ADP + dGDP  (cytosol)

46. dATP:pyruvate O2-phosphotransferase, EC 2.7.1.40
   Phosphoenolpyruvate + dGDP → Pyruvate + dGTP  (cytosol)

47. allantoate amidinohydrolase (decarboxylating), EC 3.5.3.9
   H2O + 2 H+ + Allantoate → CO2 + NH3 + Ureidoglycine  (cytosol)

48. 2',3'-Cyclic AMP 3'-nucleotidohydrolase, EC 3.1.4.16
   H2O + 2',3'-Cyclic AMP → 3'-AMP  (cytosol)

49. 3'-Adenosine monophosphate phosphohydrolase, EC 3.1.3.6
   H2O + 3'-AMP → Phosphate + H+ + Adenosine  (cytosol)

50. 1-(5'-Phosphoribosyl)-5-amino-4-imidazolecarboxamide:pyrophosphate, EC 2.4.2.7
   PRPP + 5-Amino-4-imidazolecarboxyamide → PPi + AICAR  (cytosol)

51. 1-(5-Phosphoribosyl)-5-amino-4-carboxyimidazole:L-aspartate ligase, EC 6.3.2.6
   ATP + L-Aspartate + 5'-Phosphoribosyl-4-carboxy-5-aminoimidazole → ADP + Phosphate + 2 H+ + SAICAR  (cytosol)

52. 2',3'-Cyclic GMP 3'-nucleotidohydrolase, EC 3.1.4.16
   H2O + 2',3'-Cyclic GMP → Gp  (cytosol)

53. Guanosine 3'-phosphate phosphohydrolase, EC 3.1.3.6
   H2O + Gp → Phosphate + H+ + Guanosine  (cytosol)

54. 5-Hydroxyisourate amidohydrolase, EC 3.5.2.17
   H2O + 5-Hydroxyisourate → H+ + 5-Hydroxy-2-oxo-4-ureido-2,5-dihydro-1H-imidazole-5-carboxylate  (cytosol)

55. 5-carboxyamino-1-(5-phospho-D-ribosyl)imidazole carboxymutase, EC 5.4.99.18
   5'-Phosphoribosyl-4-carboxy-5-aminoimidazole → H+ + 5-phosphoribosyl-5-carboxyaminoimidazole  (cytosol)

56. Ribonucleotide reductase: GDP, EC 1.17.4.1
   GDP + trdrd → H2O + dGDP + trdox  (cytosol)

57. Ribonucleotide reductase: GTP, EC 1.17.4.2
   GTP + trdrd → H2O + dGTP + trdox  (cytosol)